A KEGG organism pathway
Organism: Erwinia pyri (Prokaryotes > Bacteria > Enterobacteria > Erwinia)
Derived from the reference map by orthology, which does not show that the pathway is active here.

[Reactions]
* Succinate + Quinone => Fumarate + Hydroquinone. Quinone + Succinate <=> Hydroquinone + Fumarate (R02164, EC 1.3.5.1). Catalysed by succinate dehydrogenase flavoprotein subunit: sdhA (Q3V30_15015); succinate dehydrogenase iron-sulfur subunit: Q3V30_15010; succinate dehydrogenase cytochrome b subunit: sdhC (Q3V30_15025); succinate dehydrogenase membrane anchor subunit: sdhD (Q3V30_15020); succinate dehydrogenase flavoprotein subunit: frdA (Q3V30_18915); succinate dehydrogenase iron-sulfur subunit: Q3V30_18920; succinate dehydrogenase subunit C: frdC (Q3V30_18925); succinate dehydrogenase subunit D: frdD (Q3V30_18930).
* Ubiquinone + NADH + H+ => Ubiquinol + NAD+. Ubiquinone + NADH + H+ + 4 H+ <=> Ubiquinol + NAD+ + 4 H+ (R11945, EC 7.1.1.2). Catalysed by NADH-quinone oxidoreductase subunit E: nuoE (Q3V30_06705); NADH-quinone oxidoreductase subunit F: nuoF (Q3V30_06710); NADH-quinone oxidoreductase subunit G: nuoG (Q3V30_06715); NADH-quinone oxidoreductase subunit H: nuoH (Q3V30_06720); NADH-quinone oxidoreductase subunit I: nuoI (Q3V30_06725); NADH-quinone oxidoreductase subunit J: nuoJ (Q3V30_06730); NADH-quinone oxidoreductase subunit K: nuoK (Q3V30_06735); NADH-quinone oxidoreductase subunit L: nuoL (Q3V30_06740); NADH-quinone oxidoreductase subunit M: nuoM (Q3V30_06745); NADH-quinone oxidoreductase subunit N: nuoN (Q3V30_06750); NADH-quinone oxidoreductase subunit C/D: nuoC (Q3V30_06700).

[Other genes on the map]
* Q3V30_06690: NADH-quinone oxidoreductase subunit
* Q3V30_06695: NADH-quinone oxidoreductase subunit
* Q3V30_08310: NAD(P)/FAD-dependent oxidoreductase [K03885; EC 1.6.5.9]
* cyoE (Q3V30_16310): (GenBank) heme o synthase [K02257; EC 2.5.1.141]
* Q3V30_16305: cytochrome o ubiquinol oxidase subunit IV [K02300]
* Q3V30_16300: cytochrome o ubiquinol oxidase subunit III [K02299]
* cyoB (Q3V30_16295): (GenBank) cytochrome o ubiquinol oxidase subunit I [K02298; EC 7.1.1.3]
* cyoA (Q3V30_16290): (GenBank) cytochrome o ubiquinol oxidase subunit II [K02297; EC 7.1.1.3]
* Q3V30_10140: cytochrome ubiquinol oxidase subunit I [K00425; EC 7.1.1.7]
* cydA (Q3V30_14985): (GenBank) cytochrome ubiquinol oxidase subunit I [K00425; EC 7.1.1.7]
* Q3V30_15550: cytochrome ubiquinol oxidase subunit I [K00425; EC 7.1.1.7]
* Q3V30_10135: cytochrome d ubiquinol oxidase subunit II [K00426; EC 7.1.1.7]
* cydB (Q3V30_14980): (GenBank) cytochrome d ubiquinol oxidase subunit II [K00426; EC 7.1.1.7]
* cydB (Q3V30_15555): (GenBank) cytochrome d ubiquinol oxidase subunit II [K00426; EC 7.1.1.7]
* cydX (Q3V30_14975): (GenBank) cytochrome bd-I oxidase subunit CydX [K00424; EC 7.1.1.7]
* atpA (Q3V30_21325): (GenBank) F0F1 ATP synthase subunit alpha [K02111; EC 7.1.2.2, 7.2.2.1]
* atpD (Q3V30_21335): (GenBank) F0F1 ATP synthase subunit beta [K02112; EC 7.1.2.2, 7.2.2.1]
* atpG (Q3V30_21330): (GenBank) F0F1 ATP synthase subunit gamma [K02115]
* atpH (Q3V30_21320): (GenBank) F0F1 ATP synthase subunit delta [K02113]
* Q3V30_21340: F0F1 ATP synthase subunit epsilon [K02114]
* atpB (Q3V30_21305): (GenBank) F0F1 ATP synthase subunit [K02108]
* atpF (Q3V30_21315): (GenBank) F0F1 ATP synthase subunit [K02109]
* atpE (Q3V30_21310): (GenBank) F0F1 ATP synthase subunit [K02110]

This pathway is Oxidative phosphorylation - Erwinia pyri.
KEGG pathway epi00190
Class: Metabolism > Energy metabolism

[Modules complete in this genome]
* Fumarate reductase, prokaryotes (M00150)
* Cytochrome bd ubiquinol oxidase (M00153)
* NADH:quinone oxidoreductase, prokaryotes (M00144)
* Succinate dehydrogenase, prokaryotes (M00149)
* Cytochrome o ubiquinol oxidase (M00417)
* F-type ATPase, prokaryotes and chloroplasts (M00157)
